Organism: Longimonas halophila. Proteins placed by automatic annotation (unreviewed entries).

Sub-pathway: heme O from protoheme
Step 1 of 1: heme o synthase (EC 2.5.1.141). Genes: cyoE (CRI93_06675, A0A2H3NTQ0)
  heme b + (2E,6E)-farnesyl diphosphate + H2O = Fe(II)-heme o + diphosphate [RHEA:28070]

Pathway: heme O biosynthesis (porphyrin-containing compound metabolism) in Longimonas halophila.
